One subsystem of Path2Models BMID000000141357, a genome-scale metabolic model of Methylovorus sp. (strain MP688): 1 reaction and 4 genes.
The model assigns no subsystems; reactions are grouped by the KEGG pathway of their KEGG reaction, so a group may be only a fragment of its pathway. Arrows are two-way because the pipeline did not curate directions.

1. Acetyl-CoA:carbon-dioxide ligase (ADP-forming), EC 6.4.1.2
   H(+) + malonyl-CoA(5-) + ADP + phosphate <=> acetyl-CoA(4-) + ATP + bicarbonate  (intracellular)
   Genes: MPQ_0023 or MPQ_0024 or MPQ_1609 or MPQ_1749

Genes: MPQ_0023, MPQ_0024, MPQ_1609, MPQ_1749

Subsystem: Tetracycline biosynthesis